Selenocysteinyl-tRNA(Sec) biosynthesis in Helicobacter mustelae 12198

Class: Aminoacyl-tRNA biosynthesis. Proteins placed by automatic annotation (unreviewed entries).

Sub-pathway: L-seryl-tRNA(Sec) from L-serine and tRNA(Sec)
Step 1 of 1: serine--tRNA ligase (EC 6.1.1.11). Genes: serS (HMU02720, D3UGB3)
  tRNA(Sec) + L-serine + ATP = L-seryl-tRNA(Sec) + AMP + diphosphate + H(+) [RHEA:42580]
  tRNA(Ser) + L-serine + ATP = L-seryl-tRNA(Ser) + AMP + diphosphate + H(+) [RHEA:12292]

Sub-pathway: selenocysteinyl-tRNA(Sec) from L-seryl-tRNA(Sec) (bacterial route)
Step 1 of 1: L-seryl-tRNA(Sec) selenium transferase (EC 2.9.1.1). Genes: selA (HMU08340, D3UHW8)
  L-seryl-tRNA(Sec) + selenophosphate + H(+) = L-selenocysteinyl-tRNA(Sec) + phosphate [RHEA:22728]
